Organism: Sulfurimonas autotrophica DSM 16294, genome GCF_000147355.1 (Campylobacterota); 6 of 12 orthologous groups of one pathway present.

- CpaB, Flp/Tad pilus assembly protein CpaB/RcpC (COG3745): SAUT_RS09380 (WP_013327647.1, 292 aa)
- CpaC, Flp/Tad pilus assembly secretin CpaC/RcpA (COG4964): SAUT_RS09390 (WP_013327649.1, 565 aa)
- CpaE, Flp/Tad pilus assembly ATPase CpaE/TadZ, contains N-terminal REC/TadZ_N domain (COG4963): SAUT_RS09360 (WP_013327643.1, 397 aa)
- CpaF, Flp/Tad pilus assembly ATPase CpaF/TadA (COG4962): SAUT_RS09365 (WP_013327644.1, 521 aa)
- TadB, Flp/Tad pilus assembly platform protein TadB (COG4965): SAUT_RS09370 (WP_013327645.1, 311 aa)
- TadC, Flp/Tad pilus assembly platform protein TadC (COG2064): SAUT_RS09375 (WP_013327646.1, 278 aa)
Not found in this genome: CpaA (COG4960), Flp (COG3847), RcpB (COG6008), TadD (COG5010), TadE (COG4961), TadF (COG6007)

Pathway or system: Flp/Tad pili.
